MapMan bin: RNA processing > pre-mRNA splicing > U2-type-intron-specific major spliceosome
Species: Amborella trichopoda
Database: MapMan bin assignment (PLAZA 5.0)
Identifier: 16.2.1
Parent bin: RNA processing > pre-mRNA splicing
Child terms with annotated genes: RNA processing > pre-mRNA splicing > U2-type-intron-specific major spliceosome > U1 small nuclear ribonucleoprotein particle (snRNP) (13); RNA processing > pre-mRNA splicing > U2-type-intron-specific major spliceosome > U2 small nuclear ribonucleoprotein particle (snRNP) (25); RNA processing > pre-mRNA splicing > U2-type-intron-specific major spliceosome > U4/U6 small nuclear ribonucleoprotein particle (snRNP) (6); RNA processing > pre-mRNA splicing > U2-type-intron-specific major spliceosome > U5 small nuclear ribonucleoprotein particle (snRNP) (5); RNA processing > pre-mRNA splicing > U2-type-intron-specific major spliceosome > U4/U6 U5 small nuclear ribonucleoprotein particle (snRNP) (3)

RNA processing > pre-mRNA splicing > U2-type-intron-specific major spliceosome > U1 small nuclear ribonucleoprotein particle (snRNP) (13):
ATR0686G136, ATR0317G033, ATR0796G191, ATR0691G293, ATR0743G001, ATR0618G038, ATR0787G201, ATR0749G071, ATR0130G010, ATR0618G367, ATR0564G474, ATR0706G002, ATR0733G064

RNA processing > pre-mRNA splicing > U2-type-intron-specific major spliceosome > U2 small nuclear ribonucleoprotein particle (snRNP) (25):
ATR0006G055, ATR0165G027, ATR0602G008, ATR0763G184, ATR0680G259, ATR0618G341, ATR0618G401, ATR0582G093, ATR1120G029, ATR0733G122, ATR0118G008, ATR0749G037, ATR0733G224, ATR0680G241, ATR0594G043, ATR0602G148, ATR0307G103, ATR0820G062, ATR1089G128, ATR0665G096, ATR0820G024, ATR0605G350, ATR0618G025, ATR0118G005, ATR0681G380

RNA processing > pre-mRNA splicing > U2-type-intron-specific major spliceosome > U4/U6 small nuclear ribonucleoprotein particle (snRNP) (6):
ATR0580G275, ATR0618G381, ATR0665G145, ATR0680G011, ATR0691G181, ATR0804G019

RNA processing > pre-mRNA splicing > U2-type-intron-specific major spliceosome > U5 small nuclear ribonucleoprotein particle (snRNP) (5):
- ATR0743G149
- ATR0751G069
- ATR0800G142
- ATR0620G065
- ATR0618G388

RNA processing > pre-mRNA splicing > U2-type-intron-specific major spliceosome > U4/U6 U5 small nuclear ribonucleoprotein particle (snRNP) (3):
ATR0767G209 ATR0580G275 ATR0712G044
